Organism: Enterococcus hermanniensis. Proteins placed by automatic annotation (unreviewed entries).

Member: D-alanine--[D-alanyl-carrier protein] ligase (EC 6.2.1.54). Genes: dltA (RV04_GL000213, A0A1L8TRL5)
  holo-[D-alanyl-carrier protein] + D-alanine + ATP = D-alanyl-[D-alanyl-carrier protein] + AMP + diphosphate [RHEA:55132]
Other members. Genes: RV04_GL000212 (A0A1L8TRM2), RV04_GL000210 (A0A1L8TRW9), dltC (RV04_GL000211, A0A1L8TSE1)

Pathway: lipoteichoic acid biosynthesis (cell wall biogenesis) in Enterococcus hermanniensis.
